# DNA damage response > nucleotide excision repair (NER) > multi-functional TFIIh complex > CAK kinase module > scaffolding subunit TFB3

Organism: Magnolia biondii
Source: MapMan bin assignment (PLAZA 5.0)

Genes assigned to this bin (1):
- MBI02_g32399_MAGBIO

Identifier: 14.6.3.1.1
Parent bin: DNA damage response > nucleotide excision repair (NER) > multi-functional TFIIh complex > CAK kinase module
